# Glycine, serine and threonine metabolism - Aquella oligotrophica
KEGG pathway nba00260
Organism: Aquella oligotrophica (Prokaryotes > Bacteria > Betaproteobacteria > Aquella)
Projected from a reference pathway through KEGG orthologs, so not all of it need apply to this organism.
Class: Metabolism > Amino acid metabolism

## Threonine biosynthesis, aspartate => homoserine => threonine (module M00018, complete in this genome)
1. L-Aspartate => 4-Phospho-L-aspartate. ATP + L-Aspartate <=> ADP + 4-Phospho-L-aspartate (R00480, EC 2.7.2.4). Catalysed by aspartate kinase: CUN60_02290; bifunctional aspartokinase / homoserine dehydrogenase 1: CUN60_11415.
2. 4-Phospho-L-aspartate => L-Aspartate 4-semialdehyde. L-Aspartate 4-semialdehyde + Orthophosphate + NADP+ <=> 4-Phospho-L-aspartate + NADPH + H+ (R02291, EC 1.2.1.11). Catalysed by aspartate-semialdehyde dehydrogenase: asd (CUN60_05405).
3. L-Aspartate 4-semialdehyde <=> L-Homoserine. L-Homoserine + NAD+ <=> L-Aspartate 4-semialdehyde + NADH + H+ (R01773, EC 1.1.1.3). Catalysed by bifunctional aspartokinase / homoserine dehydrogenase 1: CUN60_11415. Alternatively: L-Homoserine + NADP+ <=> L-Aspartate 4-semialdehyde + NADPH + H+ (R01775, EC 1.1.1.3). Catalysed by bifunctional aspartokinase / homoserine dehydrogenase 1: CUN60_11415.
4. L-Homoserine => O-Phospho-L-homoserine. ATP + L-Homoserine <=> ADP + O-Phospho-L-homoserine (R01771, EC 2.7.1.39). Catalysed by homoserine kinase: CUN60_11420.
5. O-Phospho-L-homoserine => L-Threonine. O-Phospho-L-homoserine + H2O <=> L-Threonine + Orthophosphate (R01466, EC 4.2.3.1). Catalysed by threonine synthase: CUN60_11425, thrC (CUN60_08420).

## Glycine cleavage system (module M00621, complete in this genome)
1. Glycine + Lipoylprotein <=> [Protein]-S8-aminomethyldihydrolipoyllysine + CO2 (R03425, EC 1.4.4.2). Catalysed by glycine cleavage system P protein (glycine dehydrogenase): gcvP (CUN60_00105).
2. [Protein]-S8-aminomethyldihydrolipoyllysine + Tetrahydrofolate <=> Dihydrolipoylprotein + 5,10-Methylenetetrahydrofolate + Ammonia (R04125, EC 2.1.2.10). Catalysed by glycine cleavage system T protein (aminomethyltransferase): gcvT (CUN60_00115).
3. Dihydrolipoylprotein => Lipoylprotein. Dihydrolipoylprotein + NAD+ <=> Lipoylprotein + NADH + H+ (R03815, EC 1.8.1.4). Catalysed by dihydrolipoyl dehydrogenase: lpdA (CUN60_01685), lpdA (CUN60_10325).
4. From the substrate of step 2: Glycine + Tetrahydrofolate => Ammonia + 5,10-Methylenetetrahydrofolate. Glycine + Tetrahydrofolate + NAD+ <=> 5,10-Methylenetetrahydrofolate + Ammonia + CO2 + NADH + H+ (R01221, EC 1.4.1.27). Catalysed by glycine cleavage system P protein (glycine dehydrogenase): gcvP; dihydrolipoyl dehydrogenase: lpdA; glycine cleavage system T protein (aminomethyltransferase): gcvT; glycine cleavage system H protein: gcvH (CUN60_00110).

## Serine biosynthesis, glycerate-3P => serine (module M00020, partly present)
1. 3-Phospho-D-glycerate <=> 3-Phosphonooxypyruvate. 3-Phospho-D-glycerate + NAD+ <=> 3-Phosphonooxypyruvate + NADH + H+ (R01513, EC 1.1.1.95). Catalysed by D-3-phosphoglycerate dehydrogenase / 2-oxoglutarate reductase: CUN60_10050.
2. 3-Phosphonooxypyruvate <=> O-Phospho-L-serine. O-Phospho-L-serine + 2-Oxoglutarate <=> 3-Phosphonooxypyruvate + L-Glutamate (R04173, EC 2.6.1.52). Catalysed by phosphoserine aminotransferase: CUN60_12185.
3. O-Phospho-L-serine => L-Serine. Reaction R00582. No gene is listed for this step.

## Further reactions
- Glycine <=> L-Serine. 5,10-Methylenetetrahydrofolate + Glycine + H2O <=> Tetrahydrofolate + L-Serine (R00945, EC 2.1.2.1). Catalysed by glycine hydroxymethyltransferase: glyA (CUN60_11490).
- L-Serine => Pyruvate. L-Serine <=> Pyruvate + Ammonia (R00220, EC 4.3.1.17). Catalysed by L-serine dehydratase: CUN60_01290.
- L-Cystathionine <=> L-Cysteine. L-Cystathionine + H2O <=> L-Cysteine + Ammonia + 2-Oxobutanoate (R01001, EC 4.4.1.1). Catalysed by cystathionine gamma-lyase: CUN60_06755.
- L-Threonine <=> Glycine. L-Threonine <=> Glycine + Acetaldehyde (R00751, EC 4.1.2.48). Catalysed by threonine aldolase: CUN60_10155.
- Glycine <=> L-2-Amino-3-oxobutanoic acid. Acetyl-CoA + Glycine <=> CoA + L-2-Amino-3-oxobutanoic acid (R00371, EC 2.3.1.29). Catalysed by glycine C-acetyltransferase: CUN60_01315.
- Glycine <=> L-Allothreonine. L-Allothreonine <=> Glycine + Acetaldehyde (R06171, EC 4.1.2.48). Catalysed by threonine aldolase: CUN60_10155.
- L-Allothreonine => L-2-Amino-3-oxobutanoic acid. L-Allothreonine + NADP+ <=> L-2-Amino-3-oxobutanoic acid + NADPH + H+ (R10851, EC 1.1.1.381). Catalysed by 3-hydroxy acid dehydrogenase / malonic semialdehyde reductase: CUN60_02620.
- L-Threonine => L-2-Amino-3-oxobutanoic acid. L-Threonine + NAD+ <=> L-2-Amino-3-oxobutanoic acid + NADH + H+ (R01465, EC 1.1.1.103). Catalysed by threonine 3-dehydrogenase: CUN60_01310.
- L-Serine => Phosphatidylserine. CDP-diacylglycerol + L-Serine <=> CMP + Phosphatidylserine (R01800, EC 2.7.8.8). Catalysed by CDP-diacylglycerol---serine O-phosphatidyltransferase: pssA (CUN60_00345).
- L-Serine => L-Tryptophan. L-Serine + Indoleglycerol phosphate <=> L-Tryptophan + D-Glyceraldehyde 3-phosphate + H2O (R02722, EC 4.2.1.20). Catalysed by tryptophan synthase alpha chain: CUN60_08685; tryptophan synthase beta chain: trpB (CUN60_08690).
- D-Glycerate <=> Hydroxypyruvate. D-Glycerate + NAD+ <=> Hydroxypyruvate + NADH + H+ (R01388, EC 1.1.1.29, 1.1.1.81). Catalysed by glycerate dehydrogenase: CUN60_09925; glyoxylate/hydroxypyruvate reductase: CUN60_10430.
- D-Glycerate <=> Hydroxypyruvate. D-Glycerate + NADP+ <=> Hydroxypyruvate + NADPH + H+ (R01392, EC 1.1.1.79, 1.1.1.81). Catalysed by glyoxylate/hydroxypyruvate reductase: CUN60_10430.
- D-Glycerate => 2-Phospho-D-glycerate. D-Glycerate + ATP <=> 2-Phospho-D-glycerate + ADP (R08572, EC 2.7.1.165). Catalysed by glycerate 2-kinase: CUN60_08335.
- 2-Phospho-D-glycerate <=> 3-Phospho-D-glycerate (R01518, EC 5.4.2.12). Catalysed by 2,3-bisphosphoglycerate-independent phosphoglycerate mutase: CUN60_03880.

## Modules complete in this genome
- Threonine biosynthesis, aspartate => homoserine => threonine (M00018)
- Glycine cleavage system (M00621)
